Clusters of the STRING functional association network
Organism: Moritella viscosa
Each line gives the genes, then the name.

MVIS_0305, suhB, lifO, MVIS_1320, MVIS_1321, MVIS_1525, MVIS_1526, MVIS_1527, MVIS_1528, MVIS_1529, MVIS_1530, MVIS_1531, MVIS_1532, MVIS_1534, MVIS_1807, tpm, MVIS_2421, MVIS_2607, MVIS_2905, MVIS_2906, mts1-J, MVIS_3190, MVIS_3535, MVIS_3666, MVIS_3866 -> Mostly uncharacterized, incl. Inositol phosphate metabolism, and Response to metal ion
MVIS_0305, suhB, lifO, MVIS_1320, MVIS_1321, MVIS_1530, MVIS_1807, tpm, MVIS_2421, MVIS_2607, MVIS_2905, MVIS_2906, mts1-J, MVIS_3190, MVIS_3535, MVIS_3666, MVIS_3866 -> Mixed, incl. Inositol phosphate metabolism, and Response to metal ion
MVIS_0305, suhB, lifO, MVIS_1530, MVIS_1807, tpm, MVIS_2607, mts1-J, MVIS_3535, MVIS_3666, MVIS_3866 -> Mixed, incl. Inositol phosphate metabolism, and MalT-like TPR region
MVIS_1530, MVIS_1807, tpm, MVIS_2607, MVIS_3666, MVIS_3866 -> Mixed, incl. MalT-like TPR region, and Tricarboxylic acid metabolic process
MVIS_1525, MVIS_1526, MVIS_1527, MVIS_1528, MVIS_1529 -> Mixed, incl. HNH nuclease
MVIS_0108, MVIS_0109, MVIS_0111, MVIS_0112, MVIS_0113, MVIS_0114 -> Mixed, incl. P-type ATPase, haloacid dehalogenase domain, and Heavy metal-associated domain superfamily
MVIS_0303, MVIS_0306, MVIS_0307, MVIS_1567, MVIS_3380 -> Mixed, incl. Peptidase M14, carboxypeptidase A, and Peptidase S1, PA clan, chymotrypsin-like fold
MVIS_3579, MVIS_3580, MVIS_3581, MVIS_3582, MVIS_3583, MVIS_3585, sfsA, pip-2, mutY, yggX, mltC-2 -> Mostly uncharacterized, incl. NUDIX domain, and Peptidase S33
MVIS_3585, sfsA, pip-2, mutY, yggX, mltC-2 -> Mixed, incl. NUDIX domain, and Peptidase S33
MVIS_3579, MVIS_3580, MVIS_3581, MVIS_3582, MVIS_3583 -> Mixed, incl. Endonuclease activity
MVIS_0069, MVIS_0290, MVIS_0291, MVIS_0292, MVIS_0293, MVIS_0640, MVIS_0641, MVIS_0642, MVIS_0643, trpR, MVIS_0647, MVIS_0648, MVIS_0649, MVIS_0657, MVIS_0658, MVIS_0659, MVIS_0681, MVIS_0836, MVIS_0890, MVIS_0994, ppiC, MVIS_1424, MVIS_1425, MVIS_1765, MVIS_2079, MVIS_2189, MVIS_2190, MVIS_2191, MVIS_2431, MVIS_2512, MVIS_2513, MVIS_2564, MVIS_2757, MVIS_2758, MVIS_2856, clcA, MVIS_3649, nupC, MVIS_3805, MVIS_3923 -> Mixed, incl. Symporter activity, and Na+/H+ antiporter, NhaC-like, C-terminal
MVIS_0290, MVIS_0291, MVIS_0292, MVIS_0293, MVIS_0640, MVIS_0641, MVIS_0642, MVIS_0643, trpR, MVIS_0647, MVIS_0648, MVIS_0649, MVIS_0681, MVIS_0836, MVIS_0890, MVIS_0994, ppiC, MVIS_1424, MVIS_1425, MVIS_1765, MVIS_2079, MVIS_2431, MVIS_2512, MVIS_2513, MVIS_2564, MVIS_2757, MVIS_2758, MVIS_2856, nupC, MVIS_3805 -> Mixed, incl. Na+/H+ antiporter, NhaC-like, C-terminal, and Patatin-like phospholipase
MVIS_0290, MVIS_0291, MVIS_0292, MVIS_0293, MVIS_0681, MVIS_0836, MVIS_0890, MVIS_0994, MVIS_1765, MVIS_2079, MVIS_2431, MVIS_2512, MVIS_2513, MVIS_2564, MVIS_2757, MVIS_2758, MVIS_2856, nupC, MVIS_3805 -> Mixed, incl. Na+/H+ antiporter, NhaC-like, C-terminal, and Patatin-like phospholipase
MVIS_0290, MVIS_0291, MVIS_0292, MVIS_0293, MVIS_0836, MVIS_0890, MVIS_1765, MVIS_2431, MVIS_2512, MVIS_2513, MVIS_2564, MVIS_2757, MVIS_2758, MVIS_2856 -> Mixed, incl. Na+/H+ antiporter, NhaC-like, C-terminal, and Sporulation
MVIS_0836, MVIS_0890, MVIS_1765, MVIS_2431, MVIS_2564, MVIS_2856 -> Na+/H+ antiporter, NhaC-like, C-terminal, and Sporulation
MVIS_0290, MVIS_0291, MVIS_0292, MVIS_0293, MVIS_2757 -> Mixed, incl. OsmC/Ohr family, and Monocarboxylic acid transport
MVIS_0681, MVIS_0994, MVIS_2079, nupC, MVIS_3805 -> Patatin-like phospholipase, and Concentrative nucleoside transporter, metazoan/bacterial
lexA, recA, MVIS_2141, radA, MVIS_2755, recN -> Mixed, incl. DNA recombination and repair protein RecA-like, ATP-binding domain, and LexA-like
MVIS_0640, MVIS_0641, MVIS_0642, MVIS_0643, trpR, MVIS_0647, MVIS_0648, MVIS_0649 -> Mixed, incl. Transcription regulator Rrf2, and Tryptophan/tyrosine transporter
MVIS_0069, MVIS_0657, MVIS_0658, MVIS_0659, MVIS_2189, MVIS_2190, MVIS_2191, clcA, MVIS_3649, MVIS_3923 -> Mixed, incl. Alanine transport, and Chalcone isomerase
MVIS_0069, MVIS_2191, clcA, MVIS_3649, MVIS_3923 -> Alanine transport, and Voltage-gated channel activity
MVIS_0228, MVIS_0229, MVIS_0230, tesB, MVIS_1194, MVIS_1195, MVIS_1196, uspF, MVIS_1361, MVIS_1362, MVIS_1512, MVIS_1513, MVIS_1654, MVIS_2870, MVIS_2880, tctC, tctB, tctA, MVIS_2884, MVIS_2885, MVIS_3163, MVIS_3164, MVIS_3165 -> Mixed, incl. TRAP C4-dicarboxylate transport system permease DctM subunit, and TRAP transporter solute receptor DctP
MVIS_0228, MVIS_0229, MVIS_0230, MVIS_1194, MVIS_1195, MVIS_1196, uspF, MVIS_1361, MVIS_1362, MVIS_3163, MVIS_3164, MVIS_3165 -> Mixed, incl. TRAP C4-dicarboxylate transport system permease DctM subunit, and TRAP transporter solute receptor DctP
MVIS_1194, MVIS_1195, MVIS_1196, uspF, MVIS_1361, MVIS_1362 -> TRAP transporter solute receptor, TAXI family, and TRAP C4-dicarboxylate transport system permease, fused DctM-DctQ
MVIS_0228, MVIS_0229, MVIS_0230, MVIS_3163, MVIS_3164, MVIS_3165 -> TRAP transporter solute receptor DctP, and TRAP transporter large membrane protein DctM
tesB, MVIS_1512, MVIS_1513, MVIS_1654, MVIS_2880, tctC, tctB, tctA, MVIS_2884, MVIS_2885 -> Mixed, incl. LytTR DNA-binding domain, and Single cache domain 3
tctC, tctB, tctA, MVIS_2884, MVIS_2885 -> Mixed, incl. Single cache domain 3, and Activator
MVIS_0822, mltF, MVIS_1290, MVIS_1353, MVIS_1354, MVIS_1356, MVIS_1357, MVIS_3617, MVIS_3618, MVIS_3619, MVIS_4323, MVIS_4324 -> Mixed, incl. Cell wall macromolecule catabolic process, and Cof family
MVIS_1353, MVIS_1354, MVIS_1356, MVIS_1357, MVIS_3619 -> Uncharacterised conserved protein UCP037442, alpha/beta hydrolase, RSp0795, and EamA domain
MVIS_0115, MVIS_0117, MVIS_0118, MVIS_0119, MVIS_0378, MVIS_0838, MVIS_0843, MVIS_0844, MVIS_0845, MVIS_0907, MVIS_0950, MVIS_0992, MVIS_1094, MVIS_1096, MVIS_1105, MVIS_1206, azoR, MVIS_1208, MVIS_1316, MVIS_1437, MVIS_1555, MVIS_1626, MVIS_1644, MVIS_1738, MVIS_1904, MVIS_1912, MVIS_2050, MVIS_2213, MVIS_2358, MVIS_2489, MVIS_2701, MVIS_2706, MVIS_2728, opuD, MVIS_2873, MVIS_2874, MVIS_2876, MVIS_2892, MVIS_2941, MVIS_2973, MVIS_3099, MVIS_3176, MVIS_3297, MVIS_3439, MVIS_3601, dsdC, MVIS_3615, gcvA, MVIS_3888, MVIS_3976, MVIS_3979, oxyR, ilvY, MVIS_4392, MVIS_4395, mdtJ, mdtI -> LysR, substrate-binding, and Spermidine transport
MVIS_0378, MVIS_0838, MVIS_0843, MVIS_0844, MVIS_0845, MVIS_0907, MVIS_0950, MVIS_0992, MVIS_1094, MVIS_1096, MVIS_1105, MVIS_1206, azoR, MVIS_1208, MVIS_1316, MVIS_1437, MVIS_1555, MVIS_1626, MVIS_1644, MVIS_1738, MVIS_1904, MVIS_1912, MVIS_2050, MVIS_2213, MVIS_2358, MVIS_2489, MVIS_2701, MVIS_2706, MVIS_2728, opuD, MVIS_2873, MVIS_2874, MVIS_2876, MVIS_2892, MVIS_2941, MVIS_2973, MVIS_3099, MVIS_3176, MVIS_3297, MVIS_3439, MVIS_3601, dsdC, MVIS_3615, gcvA, MVIS_3888, MVIS_3976, MVIS_3979, oxyR, ilvY -> LysR, substrate-binding
MVIS_0378, MVIS_0838, MVIS_0907, MVIS_0950, MVIS_0992, MVIS_1094, MVIS_1096, MVIS_1105, MVIS_1316, MVIS_1437, MVIS_1555, MVIS_1626, MVIS_1644, MVIS_1738, MVIS_1904, MVIS_1912, MVIS_2050, MVIS_2213, MVIS_2358, MVIS_2489, MVIS_2701, MVIS_2706, MVIS_2728, opuD, MVIS_2873, MVIS_2874, MVIS_2876, MVIS_2892, MVIS_2941, MVIS_2973, MVIS_3099, MVIS_3176, MVIS_3297, MVIS_3439, MVIS_3601, dsdC, MVIS_3615, gcvA, MVIS_3888, MVIS_3976, MVIS_3979, oxyR, ilvY -> LysR, substrate-binding
MVIS_0378, MVIS_0838, MVIS_0907, MVIS_0950, MVIS_0992, MVIS_1094, MVIS_1096, MVIS_1105, MVIS_1316, MVIS_1437, MVIS_1555, MVIS_1626, MVIS_1738, MVIS_1904, MVIS_1912, MVIS_2050, MVIS_2213, MVIS_2358, MVIS_2489, MVIS_2701, MVIS_2706, MVIS_2728, MVIS_2892, MVIS_2941, MVIS_2973, MVIS_3099, MVIS_3176, MVIS_3297, MVIS_3439, MVIS_3601, dsdC, MVIS_3888, MVIS_3979, oxyR, ilvY -> LysR, substrate-binding
MVIS_0378, MVIS_0838, MVIS_0907, MVIS_0992, MVIS_1094, MVIS_1316, MVIS_1437, MVIS_1555, MVIS_1626, MVIS_1904, MVIS_1912, MVIS_2050, MVIS_2213, MVIS_2358, MVIS_2701, MVIS_2706, MVIS_2728, MVIS_2892, MVIS_2941, MVIS_2973, MVIS_3099, MVIS_3176, MVIS_3297, MVIS_3439, MVIS_3601, MVIS_3888, MVIS_3979, oxyR, ilvY -> LysR, substrate-binding
MVIS_0378, MVIS_0838, MVIS_0907, MVIS_0992, MVIS_1094, MVIS_1316, MVIS_1437, MVIS_1555, MVIS_1626, MVIS_1904, MVIS_1912, MVIS_2050, MVIS_2213, MVIS_2358, MVIS_2701, MVIS_2941, MVIS_3099, MVIS_3176, MVIS_3297, MVIS_3439, MVIS_3601, MVIS_3979, oxyR, ilvY -> LysR, substrate-binding
MVIS_0378, MVIS_0838, MVIS_0907, MVIS_0992, MVIS_1094, MVIS_1437, MVIS_1555, MVIS_1626, MVIS_1912, MVIS_2050, MVIS_2358, MVIS_2701, MVIS_2941, MVIS_3099, MVIS_3176, MVIS_3439, MVIS_3979, oxyR -> LysR substrate binding domain
MVIS_0378, MVIS_0907, MVIS_1094, MVIS_1437, MVIS_1912, MVIS_2050, MVIS_2358, MVIS_2701, MVIS_3099, MVIS_3979, oxyR -> LysR substrate binding domain
MVIS_0907, MVIS_1437, MVIS_2050, MVIS_2701, MVIS_3099, MVIS_3979 -> LysR substrate binding domain
MVIS_0992, MVIS_1555, MVIS_1626, MVIS_2941, MVIS_3439 -> LysR substrate binding domain
MVIS_1316, MVIS_1904, MVIS_2213, MVIS_3297, MVIS_3601, ilvY -> PBP superfamily domain, and LysR substrate binding domain
